RNA biosynthesis > RNA polymerase II-dependent transcription > transcription co-activation > TFIId complex > component TAF14
Durio zibethinus, MapMan bin assignment (PLAZA 5.0)

Identifier: 15.3.4.2.9
Parent bin: RNA biosynthesis > RNA polymerase II-dependent transcription > transcription co-activation > TFIId complex

Genes assigned to this bin (2):
- Duzib132G0324
- Duzib264G0856
